Carbohydrate-active enzymes of one genome, by CAZy family (locus or protein name [GenBank protein]).
Glycoside Hydrolases (GH) in 14 proteins; GlycosylTransferases (GT) in 19 proteins; Carbohydrate Esterases (CE) in 1 proteins; Carbohydrate-Binding Modules (CBM) in 6 proteins

GH3 (1): ACFN7Z_14910 (NagZ) [XJO21122.1]
GH19 (1): ACFN7Z_06535 [XJO22752.1]
GH23 (5): ACFN7Z_08120 [XJO23048.1]; ACFN7Z_13325 [XJO20830.1]; ACFN7Z_04450 [XJO22369.1]; ACFN7Z_02275 [XJO21976.1]; ACFN7Z_04465 [XJO22372.1]
GH23+CBM50+CBM50+CBM50+CBM50+CBM50+CBM50+CBM50+CBM50 (1): ACFN7Z_11185 [XJO20455.1]
GH24 (2): ACFN7Z_13275 [XJO20820.1]; ACFN7Z_10305 [XJO20300.1]
GH25 (1): ACFN7Z_16640 [XJO23292.1]
GH103 (2): ACFN7Z_17430 [XJO21565.1]; ACFN7Z_04835 (MltB) [XJO22436.1]
GHnc (1): ACFN7Z_18630 (fragment) [XJO23383.1]
GT2 (2): ACFN7Z_19245 [XJO23586.1]; ACFN7Z_09665 [XJO20182.1]
GT4 (3): ACFN7Z_02570 [XJO22029.1]; ACFN7Z_17180 [XJO21524.1]; ACFN7Z_17190 [XJO21526.1]
GT19 (1): ACFN7Z_09185 (LpxB) [XJO20095.1]
GT20 (1): ACFN7Z_19255 [XJO23588.1]
GT25 (2): ACFN7Z_02720 [XJO22058.1]; ACFN7Z_02745 [XJO22063.1]
GT28 (1): ACFN7Z_00635 (MurG) [XJO23163.1]
GT30 (1): ACFN7Z_00750 [XJO21719.1]
GT51 (3): ACFN7Z_01400 (PonA) [XJO21825.1]; ACFN7Z_05135 (MrcB) [XJO22491.1]; ACFN7Z_11760 (MtgA) [XJO20561.1]
GT73 (1): ACFN7Z_02735 [XJO22061.1]
GT119 (2): ACFN7Z_06860 (RodA) [XJO22813.1]; ACFN7Z_16260 (FtsW) [XJO21367.1]
GT121 (1): ACFN7Z_17270 [XJO21540.1]
GTnc (1): ACFN7Z_02725 [XJO22059.1]
CE11 (1): ACFN7Z_00665 (LpxC) [XJO21702.1]
CBM50 (4): ACFN7Z_16715 [XJO21446.1]; ACFN7Z_11230 [XJO20464.1]; ACFN7Z_16855 [XJO21473.1]; ACFN7Z_03655 (LysM) [XJO22228.1]
CBMnc (1): ACFN7Z_06765 [XJO23213.1]

This is Acinetobacter sp. P1332.